# Vitamin B6 metabolism - Comamonas aquatica
KEGG pathway caqt00750
Organism: Comamonas aquatica (Prokaryotes > Bacteria > Betaproteobacteria > Comamonas)
Derived from the reference map by orthology, which does not show that the pathway is active here.
Class: Metabolism > Metabolism of cofactors and vitamins

Pyridoxal phosphate biosynthesis, erythrose-4P => pyridoxal-P (module M00124, partly present)
1) D-Erythrose 4-phosphate <=> 4-Phospho-D-erythronate. Reaction R01825. No gene is listed for this step.
2) 4-Phospho-D-erythronate <=> 2-Oxo-3-hydroxy-4-phosphobutanoate. Reaction R04210. No gene is listed for this step.
3) 2-Oxo-3-hydroxy-4-phosphobutanoate <=> O-Phospho-4-hydroxy-L-threonine. O-Phospho-4-hydroxy-L-threonine + 2-Oxoglutarate <=> 2-Oxo-3-hydroxy-4-phosphobutanoate + L-Glutamate (R05085, EC 2.6.1.52). Catalysed by phosphoserine aminotransferase: serC (KAQ61_05180).
4) O-Phospho-4-hydroxy-L-threonine => 2-Amino-3-oxo-4-phosphonooxybutyrate. O-Phospho-4-hydroxy-L-threonine + NAD+ <=> 2-Amino-3-oxo-4-phosphonooxybutyrate + NADH + H+ (R05681, EC 1.1.1.262). Catalysed by 4-hydroxythreonine-4-phosphate dehydrogenase: pdxA (KAQ61_00645).
5) 2-Amino-3-oxo-4-phosphonooxybutyrate => 3-Amino-2-oxopropyl phosphate. 2-Amino-3-oxo-4-phosphonooxybutyrate <=> 3-Amino-2-oxopropyl phosphate + CO2 (R07406, EC 1.1.1.262). Catalysed by 4-hydroxythreonine-4-phosphate dehydrogenase: pdxA.
6) 3-Amino-2-oxopropyl phosphate => Pyridoxine phosphate. 3-Amino-2-oxopropyl phosphate + 1-Deoxy-D-xylulose 5-phosphate <=> Pyridoxine phosphate + Orthophosphate + 2 H2O (R05838, EC 2.6.99.2). Catalysed by pyridoxine 5-phosphate synthase: KAQ61_02000.
7) Pyridoxine phosphate => Pyridoxal phosphate. Pyridoxine phosphate + Oxygen <=> Hydrogen peroxide + Pyridoxal phosphate (R00278, EC 1.4.3.5). Catalysed by pyridoxamine 5'-phosphate oxidase: pdxH (KAQ61_07000).

Further reactions
- O-Phospho-4-hydroxy-L-threonine => 4-Hydroxy-L-threonine. O-Phospho-4-hydroxy-L-threonine + H2O <=> 4-Hydroxy-L-threonine + Orthophosphate (R05086, EC 4.2.3.1). Catalysed by threonine synthase: KAQ61_02230.
- Pyridoxine <=> Pyridoxal. Pyridoxine + Oxygen <=> Pyridoxal + Hydrogen peroxide (R01711, EC 1.4.3.5). Catalysed by pyridoxamine 5'-phosphate oxidase: pdxH.
- Pyridoxamine phosphate => Pyridoxal phosphate. Pyridoxamine phosphate + H2O + Oxygen <=> Pyridoxal phosphate + Ammonia + Hydrogen peroxide (R00277, EC 1.4.3.5). Catalysed by pyridoxamine 5'-phosphate oxidase: pdxH.
- Pyridoxamine <=> Pyridoxal. Pyridoxamine + H2O + Oxygen <=> Pyridoxal + Ammonia + Hydrogen peroxide (R01710, EC 1.4.3.5). Catalysed by pyridoxamine 5'-phosphate oxidase: pdxH.
